Organism: Slackia faecicanis. Proteins placed by automatic annotation (unreviewed entries).

Sub-pathway: 1-deoxy-D-xylulose 5-phosphate from D-glyceraldehyde 3-phosphate and pyruvate
Step 1 of 1: 1-deoxy-D-xylulose-5-phosphate synthase (EC 2.2.1.7). Genes: dxs (DMP07_05075, A0A3N0AEX6)
  D-glyceraldehyde 3-phosphate + pyruvate + H(+) = 1-deoxy-D-xylulose 5-phosphate + CO2 [RHEA:12605]

Pathway: 1-deoxy-D-xylulose 5-phosphate biosynthesis (metabolic intermediate biosynthesis) in Slackia faecicanis.
